A KEGG organism pathway
Organism: Pontibacter sp. SGAir0037 (Prokaryotes > Bacteria > Bacteroidota > Pontibacter)
Derived from the reference map by orthology, which does not show that the pathway is active here.
Only part of this genome's gene assignments is listed here.

## Genes
- dnaB (C1N53_01785): replicative DNA helicase [K02314; EC 5.6.2.3]
- dnaB (C1N53_21925): replicative DNA helicase [K02314; EC 5.6.2.3]
- dnaG (C1N53_00530): DNA primase [K02316; EC 2.7.7.101]
- dnaN (C1N53_12105): DNA polymerase III subunit beta [K02338; EC 2.7.7.7]
- holA (C1N53_05545): DNA polymerase III subunit delta [K02340; EC 2.7.7.7]
- C1N53_21825: DNA polymerase III subunit delta [K02341; EC 2.7.7.7]
- C1N53_04570: DNA polymerase III subunit epsilon [K02342; EC 2.7.7.7]
- C1N53_15430: DNA polymerase III, subunit gamma and tau [K02343; EC 2.7.7.7]

Name of this pathway: DNA replication - Pontibacter sp. SGAir0037
KEGG pathway pont03030
Class: Genetic Information Processing > Replication and repair
